Spermidine biosynthesis in Candidatus Methylacidithermus pantelleriae

Class: Amine and polyamine biosynthesis. Proteins placed by automatic annotation (unreviewed entries).

Sub-pathway: spermidine from putrescine
Step 1 of 1: spermidine synthase (EC 2.5.1.16); thermospermine synthase (EC 2.5.1.79). Genes: speE (MPNT_220025, A0A8J2BTD0)
  S-adenosyl 3-(methylsulfanyl)propylamine + putrescine = S-methyl-5'-thioadenosine + spermidine + H(+) [RHEA:12721]
  S-adenosyl 3-(methylsulfanyl)propylamine + spermidine = thermospermine + S-methyl-5'-thioadenosine + H(+) [RHEA:30515]
